Organism: Bacillus smithii 7_3_47FAA. Proteins placed by automatic annotation (unreviewed entries).

Sub-pathway: D-glyceraldehyde 3-phosphate and beta-D-fructose 6-phosphate from D-ribose 5-phosphate and D-xylulose 5-phosphate (non-oxidative stage)
Step 2 of 3: transaldolase (EC 2.2.1.2). Genes: tal (HMPREF1015_02559, G9QJB1)
  D-sedoheptulose 7-phosphate + D-glyceraldehyde 3-phosphate = D-erythrose 4-phosphate + beta-D-fructose 6-phosphate [RHEA:17053]

Sub-pathway: D-ribulose 5-phosphate from D-glucose 6-phosphate (oxidative stage)
Step 1 of 3: glucose-6-phosphate dehydrogenase (NADP(+)) (EC 1.1.1.49); glucose-6-phosphate dehydrogenase [NAD(P)(+)] (EC 1.1.1.363). Genes: zwf (HMPREF1015_01777, G9QKT8), zwf (HMPREF1015_00175, G9QPF8)
  D-glucose 6-phosphate + NADP(+) = 6-phospho-D-glucono-1,5-lactone + NADPH + H(+) [RHEA:15841]
Step 3 of 3: phosphogluconate dehydrogenase (NADP(+)-dependent, decarboxylating) (EC 1.1.1.44). Genes: HMPREF1015_00186 (G9QPG9)
  6-phospho-D-gluconate + NADP(+) = D-ribulose 5-phosphate + CO2 + NADPH [RHEA:10116]

Pathway: pentose phosphate pathway (carbohydrate degradation) in Bacillus smithii 7_3_47FAA.
